(S)-allantoin degradation in Habropoda laboriosa

Class: Nitrogen metabolism. Proteins placed by automatic annotation (unreviewed entries).

Sub-pathway: allantoate from (S)-allantoin
Step 1 of 1: allantoinase (EC 3.5.2.5). Genes: WH47_02703 (A0A0L7QXC8)
  (S)-allantoin + H2O = allantoate + H(+) [RHEA:17029]
